Triacylglycerol biosynthesis in Rhodotorula diobovata

Class: Glycerolipid metabolism. Proteins placed by automatic annotation (unreviewed entries).

Member: diacylglycerol O-acyltransferase (EC 2.3.1.20). Genes: A0A088FR92, DMC30DRAFT_357224 (A0A5C5FN40)
  an acyl-CoA + a 1,2-diacyl-sn-glycerol = a triacyl-sn-glycerol + CoA [RHEA:10868]
